Signaling by TGFB family members

Organism: Dictyostelium discoideum
Source: Reactome R-DDI-9006936

Inferred computationally, by protein orthology, from the curated human pathway; names of forms and residue numbers follow that pathway's proteins.

References, PMID: 19648010, 28552280, 27141051, 19762341, 30184463, 21550381, 16636301

Part of: Signaling Pathways
Contains the pathways:
- Signaling by TGF-beta Receptor Complex

Members (sub-pathways included) (2): DDB_G0272434, DDB_G0278613